Taurine and hypotaurine metabolism in Chlamydophila abortus (strain S26/3)
Subsystem of Path2Models BMID000000141383, a genome-scale metabolic model of Chlamydophila abortus (strain S26/3). It holds 1 reaction and 1 gene.
The model assigns no subsystems; reactions are grouped by the KEGG pathway of their KEGG reaction, so a group may be only a fragment of its pathway. Arrows are two-way because the pipeline did not curate directions.

1. L-glutamate:NAD+ oxidoreductase (deaminating), EC 1.4.1.2, 1.4.1.3, 1.4.1.4
   H2O + NAD(+) + L-glutamate <-> H(+) + NADH(2-) + NH4(+) + 2-oxoglutarate  (intracellular)
   Genes: CAB005